# Chromatin organisation > post-translational histone modification > histone deacetylation > HD2 histone deacetylase

Organism: Punica granatum
Source: MapMan bin assignment (PLAZA 5.0)

Genes assigned to this bin (2):
- PGR102G0030
- PGR119G1578

Identifier: 12.3.2.2
Parent bin: Chromatin organisation > post-translational histone modification > histone deacetylation
